Lipid metabolism > glycerolipid biosynthesis > phosphatidylethanolamine > mitochondrial phosphatidylserine decarboxylation pathway > membrane juxtaposition-dependent route > MICOS complex > component Mic60
Chara braunii, MapMan bin assignment (PLAZA 5.0)

Identifier: 5.2.4.3.2.1.1
Parent bin: Lipid metabolism > glycerolipid biosynthesis > phosphatidylethanolamine > mitochondrial phosphatidylserine decarboxylation pathway > membrane juxtaposition-dependent route > MICOS complex

Genes assigned to this bin (1):
- CBR_g51480
